UMP biosynthesis via salvage pathway in Atlantibacter hermannii NBRC 105704

Class: Pyrimidine metabolism. Proteins placed by automatic annotation (unreviewed entries).

Sub-pathway: UMP from uridine
Step 1 of 1: uridine/cytidine kinase (EC 2.7.1.48). Genes: udk (EH105704_01_05500, H5UXA9)
  cytidine + ATP = CMP + ADP + H(+) [RHEA:24674]
  uridine + ATP = UMP + ADP + H(+) [RHEA:16825]

Sub-pathway: uracil from uridine (phosphorylase route)
Step 1 of 1: uridine phosphorylase (EC 2.4.2.3); pyrimidine-nucleoside phosphorylase (EC 2.4.2.2). Genes: udp (EH105704_17_00160, H5V6F8)
  uridine + phosphate = alpha-D-ribose 1-phosphate + uracil [RHEA:24388]

Sub-pathway: UMP from uracil
Step 1 of 1: uracil phosphoribosyltransferase (EC 2.4.2.9). Genes: upp (EH105704_01_08820, H5UY89)
  UMP + diphosphate = 5-phospho-alpha-D-ribose 1-diphosphate + uracil [RHEA:13017]
